# Cornified envelope formation - Serratia marcescens WW4
KEGG pathway smw04382
Organism: Serratia marcescens WW4 (Prokaryotes > Bacteria > Enterobacteria > Serratia)
The steps and any description are KEGG's general ones. This genome's genes are matched to them by orthology.
Class: Organismal Systems > Development and regeneration

## Genes
SMWW4_v1c32760: 8-amino-7-oxononanoate synthase [K00654; EC 2.3.1.50]
SMWW4_v1c07870: Histidine ammonia-lyase [K01745; EC 4.3.1.3]
